Chorismate biosynthesis in Nitrosopumilus piranensis

Class: Metabolic intermediate biosynthesis. Proteins placed by automatic annotation (unreviewed entries).

Sub-pathway: chorismate from D-erythrose 4-phosphate and phosphoenolpyruvate
Step 3 of 7: 3-dehydroquinate dehydratase (EC 4.2.1.10). Genes: aroD (NPIRD3C_1723, A0A0C5C0S3)
  3-dehydroquinate = 3-dehydroshikimate + H2O [RHEA:21096]
Step 4 of 7: shikimate dehydrogenase (NADP(+)) (EC 1.1.1.25). Genes: aroE (NPIRD3C_1724, A0A0C5BX94)
  shikimate + NADP(+) = 3-dehydroshikimate + NADPH + H(+) [RHEA:17737]
Step 5 of 7: shikimate kinase (EC 2.7.1.71). Genes: aroK (NPIRD3C_1725, A0A0C5CCN1)
  shikimate + ATP = 3-phosphoshikimate + ADP + H(+) [RHEA:13121]
Step 6 of 7: 3-phosphoshikimate 1-carboxyvinyltransferase (EC 2.5.1.19). Genes: aroA (NPIRD3C_1726, A0A0C5BT62)
  3-phosphoshikimate + phosphoenolpyruvate = 5-O-(1-carboxyvinyl)-3-phosphoshikimate + phosphate [RHEA:21256]
Step 7 of 7: chorismate synthase (EC 4.2.3.5). Genes: aroC (NPIRD3C_1727, A0A0C5BXE0)
  5-O-(1-carboxyvinyl)-3-phosphoshikimate = chorismate + phosphate [RHEA:21020]
